# Coenzyme metabolism > iron-sulfur cluster assembly machinery > plastidial SUF system > transfer phase > scaffold protein (HCF101)

Organism: Arabidopsis thaliana
Source: MapMan bin assignment (MapMan store resource 532)

Genes assigned to this bin (1):
- HCF101 (ATP binding protein)

Identifier: 7.11.1.2.3
Parent bin: Coenzyme metabolism > iron-sulfur cluster assembly machinery > plastidial SUF system > transfer phase
